Pathway: Hypertrophic cardiomyopathy - Hipposideros armiger (great roundleaf bat)
KEGG pathway hai05410
Organism: Hipposideros armiger (great roundleaf bat) (Eukaryotes > Animals > Mammals > Chiroptera)
Projected from a reference pathway through KEGG orthologs, so not all of it need apply to this organism.
Class: Human Diseases > Cardiovascular disease

Interactions and regulation (reference wiring, genes placed by orthology):
  LAMA2/LAMA1 binds DAG1.
  DAG1 binds DAG1.
  ITGB1 group (ITGB1, ITGB3, ITGB4, ITGB5, ITGB6, ITGB7, ITGB8) binds ACTB/ACTG1.
  SSPN binds the complex of SGCD + SGCG/SGCZ + SGCB + SGCA/SGCE.
  DTNA binds the complex of SNTA1/SNTB2/SNTB1 + NOS1.
  CAV3 binds NOS1.
  TNNC1 binds TNNI3 and TNNT2.
  TNNT2 binds TNNI3 and TPM1 group (TPM1, TPM2, TPM3, TPM4).
  TNNI3 binds ACTC1.
  ACTC1 binds TPM1 group and 109393614 [MYH6_7].
  109393614 [MYH6_7] binds MYL3 and 109386121 [MYL2]/109386122 [MYL2].
  MYBPC3 binds 109393614 [MYH6_7].

Genes:
  109380275: angiotensin-converting enzyme-like isoform X1 [K01283; EC 3.4.15.1]
  ACE (109380308): angiotensin-converting enzyme isoform X1 [K01283; EC 3.4.15.1]
  TNF (109373073): tumor necrosis factor isoform X1 [K03156]
  CACNA1C (109388950): voltage-dependent L-type calcium channel subunit alpha-1C isoform X1 [K04850]
  CACNA1D (109395944): voltage-dependent L-type calcium channel subunit alpha-1D isoform X1 [K04851]
  CACNA1F (109374806): voltage-dependent L-type calcium channel subunit alpha-1F isoform X1 [K04853]
  CACNA1S (109380439): voltage-dependent L-type calcium channel subunit alpha-1S [K04857]
  CACNA2D1 (109392343): voltage-dependent calcium channel subunit alpha-2/delta-1 isoform X1 [K04858]
  CACNA2D2 (109377855): voltage-dependent calcium channel subunit alpha-2/delta-2 isoform X1 [K04859]
  109389079: voltage-dependent calcium channel alpha-2/delta-3 [K04860]
  CACNA2D4 (109388949): voltage-dependent calcium channel subunit alpha-2/delta-4 [K04861]
  CACNB1 (109380817): voltage-dependent L-type calcium channel subunit beta-1 isoform X1 [K04862]
  CACNB2 (109393559): voltage-dependent L-type calcium channel subunit beta-2 isoform X1 [K04863]
  CACNB3 (109393268): voltage-dependent L-type calcium channel subunit beta-3 isoform X1 [K04864]
  CACNB4 (109384861): voltage-dependent L-type calcium channel subunit beta-4 [K04865]
  CACNG1 (109380246): voltage-dependent calcium channel gamma-1 subunit [K04866]
  CACNG2 (109372383): voltage-dependent calcium channel gamma-2 subunit [K04867]
  CACNG3 (109386602): voltage-dependent calcium channel gamma-3 subunit isoform X1 [K04868]
  CACNG4 (109380245): voltage-dependent calcium channel gamma-4 subunit [K04869]
  CACNG5 (109380255): voltage-dependent calcium channel gamma-5 subunit [K04870]
  CACNG6 (109372507): voltage-dependent calcium channel gamma-6 subunit [K04871]
  CACNG7 (109372508): voltage-dependent calcium channel gamma-7 subunit [K04872]
  CACNG8 (109372469): voltage-dependent calcium channel gamma-8 subunit [K04873]
  109373962: ryanodine receptor 2 [K04962]
  109377479: ryanodine receptor 2 [K04962]
  IL6 (109387871): interleukin-6 [K05405]
  IGF1 (109387785): insulin-like growth factor I isoform X1 [K05459]
  LAMA2 (109375466): laminin, alpha 1/2 [K05637]
  LAMA1 (109377451): laminin subunit alpha-1 [K05637]
  ACTB (109380220): actin, cytoplasmic 1 [K05692]
  ACTG1 (109393048): actin, cytoplasmic 2 [K05692]
  ITGB1 (109388160): integrin beta-1 isoform X1 [K05719]
  SLC8A2 (109372224): sodium/calcium exchanger 2 isoform X1 [K05849]
  SLC8A3 (109382076): sodium/calcium exchanger 3 isoform X1 [K05849]
  SLC8A1 (109385540): sodium/calcium exchanger 1 isoform X1 [K05849]
  ATP2A1 (109385859): sarcoplasmic/endoplasmic reticulum calcium ATPase 1 isoform X1 [K05853; EC 7.2.2.10]
  ATP2A2 (109386055): sarcoplasmic/endoplasmic reticulum calcium ATPase 2 [K05853; EC 7.2.2.10]
  ATP2A3 (109391912): sarcoplasmic/endoplasmic reticulum calcium ATPase 3 isoform X1 [K05853; EC 7.2.2.10]
  TNNC1 (109373868): troponin C, slow skeletal and cardiac muscles [K05865]
  DAG1 (109376050): dystroglycan [K06265]
  ITGA2B (109394948): integrin alpha-IIb [K06476]
  ITGA1 (109382143): integrin alpha-1 [K06480]
  ITGA2 (109382125): integrin alpha-2 [K06481]
  ITGA3 (109380829): integrin alpha-3 isoform X1 [K06482]
  ITGA4 (109392600): integrin alpha-4 [K06483]
  ITGA5 (109391860): integrin alpha-5 [K06484]
  ITGA6 (109390397): integrin alpha-6 isoform X1 [K06485]
  ITGAV (109372713): integrin alpha-V isoform X1 [K06487]
  ITGB3 (109380323): integrin beta-3 [K06493]
  ITGB4 (109383761): integrin beta-4 isoform X1 [K06525]
  ITGA7 (109396843): LOW QUALITY PROTEIN: integrin alpha-7 [K06583]
  ITGA8 (109374603): integrin alpha-8 [K06584]
  ITGA9 (109385214): integrin alpha-9 [K06585]
  ITGA10 (109373692): integrin alpha-10 isoform X1 [K06586]
  ITGA11 (109385221): integrin alpha-11 [K06587]
  ITGB5 (109387967): integrin beta-5 isoform X1 [K06588]
  ITGB6 (109379873): integrin beta-6 isoform X1 [K06589]
  ITGB7 (109391828): integrin beta-7 isoform X1 [K06590]
  ITGB8 (109386990): integrin beta-8 isoform X1 [K06591]
  PRKAA2 (109374016): 5'-AMP-activated protein kinase catalytic subunit alpha-2 [K07198; EC 2.7.11.31]
  PRKAA1 (109376169): 5'-AMP-activated protein kinase catalytic subunit alpha-1 isoform X1 [K07198; EC 2.7.11.31]
  PRKAB1 (109386179): 5'-AMP-activated protein kinase subunit beta-1 isoform X1 [K07199]
  PRKAB2 (109389886): 5'-AMP-activated protein kinase subunit beta-2 isoform X1 [K07199]
  PRKAG3 (109380528): 5'-AMP-activated protein kinase subunit gamma-3 isoform X1 [K07200]
  PRKAG2 (109389657): 5'-AMP-activated protein kinase subunit gamma-2 isoform X1 [K07200]
  PRKAG1 (109393222): 5'-AMP-activated protein kinase subunit gamma-1 isoform X1 [K07200]
  DES (109380576): desmin [K07610]
  TPM3 (109373515): tropomyosin alpha-3 chain isoform X1 [K09290]
  AGT (109395080): angiotensinogen [K09821]
  109386121: myosin regulatory light chain 2 [K10351]
  109386122: myosin regulatory light chain 2 [K10351]
  TPM1 (109387094): tropomyosin alpha-1 chain isoform X1 [K10373]
  TPM2 (109393735): tropomyosin 2 [K10374]
  TPM4 (109382489): tropomyosin 4 [K10375]
  TNNI3 (109373796): troponin I, cardiac muscle isoform X1 [K12044]
  TNNT2 (109380517): troponin T, cardiac muscle [K12045]
  ACTC1 (109386250): actin, alpha cardiac muscle [K12314]
  SGCD (109388913): delta-sarcoglycan [K12563]
  SGCG (109387501): gamma-sarcoglycan [K12564]
  SGCA (109380838): alpha-sarcoglycan [K12565]
  SGCB (109373369): beta-sarcoglycan [K12566]
  TTN (109388924): titin [K12567; EC 2.7.11.1]
  MYBPC3 (109390178): myosin-binding protein C, cardiac-type [K12568]
  EMD (109377339): emerin [K12569]
  LMNA (109393421): lamin A/C [K12641]
  MYL3 (109375284): myosin light chain 3 [K12749]
  CAV3 (109387266): caveolin-3 [K12959]
  NOS1 (109382238): nitric oxide synthase, brain [K13240; EC 1.14.13.39]
  TGFB1 (109376590): transforming growth factor beta-1 [K13375]
  TGFB2 (109381205): transforming growth factor beta-2 isoform X1 [K13376]
  TGFB3 (109381619): transforming growth factor beta-3 isoform X1 [K13377]
  EDN1 (109375416): endothelin-1 [K16366]
  109393614: myosin-6-like [K17751]
  SSPN (109372320): sarcospan [K22194]
  SNTA1 (109377240): alpha-syntrophin [K24063]
  SNTB2 (109388764): beta-syntrophin [K24064]
  SNTB1 (109395085): beta-syntrophin [K24064]
  DTNA (109387896): dystrobrevin alpha [K26998]
  SGCE (109371952): epsilon-sarcoglycan [K27061]
  SGCZ (109387233): zeta-sarcoglycan [K27062]
